RNA processing > organelle machinery > RNA modification > C-to-U RNA editing > PPR-type RNA editing factor activities > RNA editing factor (MEF11)
Erigeron canadensis, MapMan bin assignment (PLAZA 5.0)

Identifier: 16.11.3.3.4.9
Parent bin: RNA processing > organelle machinery > RNA modification > C-to-U RNA editing > PPR-type RNA editing factor activities

Genes assigned to this bin (1):
- ECA246G1987
